Galactose metabolism - Crystallibacter crystallopoietes
KEGG pathway acry00052
Organism: Crystallibacter crystallopoietes (Prokaryotes > Bacteria > Actinomycetota > Crystallibacter)
The steps and any description are KEGG's general ones. This genome's genes are matched to them by orthology.
Class: Metabolism > Carbohydrate metabolism

Galactose degradation, Leloir pathway, galactose => alpha-D-glucose-1P (module M00632, complete in this genome)
1. D-Galactose <=> alpha-D-Galactose (R10619, EC 5.1.3.3). Catalysed by aldose 1-epimerase: AC20117_13855.
2. alpha-D-Galactose => alpha-D-Galactose 1-phosphate. ATP + alpha-D-Galactose <=> ADP + alpha-D-Galactose 1-phosphate (R01092, EC 2.7.1.6). Catalysed by galactokinase: AC20117_13845.
3. alpha-D-Galactose 1-phosphate + UDP-glucose <=> UDP-alpha-D-galactose + D-Glucose 1-phosphate. UDP-glucose + alpha-D-Galactose 1-phosphate <=> D-Glucose 1-phosphate + UDP-alpha-D-galactose (R00955, EC 2.7.7.12). Catalysed by UDPglucose--hexose-1-phosphate uridylyltransferase: AC20117_13850.
4. UDP-alpha-D-galactose <=> UDP-glucose. UDP-glucose <=> UDP-alpha-D-galactose (R00291, EC 5.1.3.2). Catalysed by UDP-glucose 4-epimerase: AC20117_00720.

Further reactions
  D-Galactonate => 2-Dehydro-3-deoxy-D-galactonate. D-Galactonate <=> 2-Dehydro-3-deoxy-D-galactonate + H2O (R03033, EC 4.2.1.6). Catalysed by galactonate dehydratase: AC20117_11085.
  D-Tagatose 6-phosphate <=> D-Tagatose 1,6-bisphosphate. D-Tagatose 6-phosphate + ATP <=> D-Tagatose 1,6-bisphosphate + ADP (R03236, EC 2.7.1.11). Catalysed by ATP-dependent phosphofructokinase / diphosphate-dependent phosphofructokinase: AC20117_01760.
  alpha-D-Glucose <=> alpha-D-Glucose 6-phosphate. ATP + alpha-D-Glucose <=> ADP + alpha-D-Glucose 6-phosphate (R01786, EC 2.7.1.2). Catalysed by glucokinase: AC20117_15470.
  Sucrose => D-Glucose + D-Fructose. Sucrose + H2O <=> D-Fructose + D-Glucose (R00801, EC 3.2.1.20). Catalysed by alpha-glucosidase: AC20117_18535.
  D-Glucose 1-phosphate <=> UDP-glucose. UTP + D-Glucose 1-phosphate <=> Diphosphate + UDP-glucose (R00289, EC 2.7.7.9). Catalysed by UTP--glucose-1-phosphate uridylyltransferase: AC20117_00920.
  D-Glucose 1-phosphate <=> alpha-D-Glucose 6-phosphate (R00959, EC 5.4.2.2). Catalysed by phosphoglucomutase: AC20117_07630.

Modules complete in this genome
  Galactose degradation, Leloir pathway, galactose => alpha-D-glucose-1P (M00632)
  UDP-Gal biosynthesis, Gal => UDP-Gal (M00554)
